CD209 (DC-SIGN) signaling

Organism: Bos taurus
Source: Reactome R-BTA-5621575

Inferred computationally, by protein orthology, from the curated human pathway; names of forms and residue numbers follow that pathway's proteins.

Part of: C-type lectin receptors (CLRs)

Evidence (PubMed): 18772280, 20816209, 17462920, 10721994, 10721995, 11017109, 18998127

Steps in order:

(1) Protein kinase A (PKA) and RPS6KA5 (MSK1) phosphorylates p65 (RELA) subunit
Reaction: ATP + NFKB1(1-433):RELA => NFKB1:p-S276-RELA + ADP
Location: nucleoplasm
Catalyst: RPS6KA5(MSK1/SAPK1):PKA catalytic subunits, protein serine/threonine kinase activity (EC 2.7.11.-)
Where:
  NFKB1(1-433):RELA = complex of RELA, NFKB1(1-433)
  NFKB1:p-S276-RELA = complex of phospho-RELA {O-phospho-L-serine at 276}, NFKB1(1-433)
  RPS6KA5(MSK1/SAPK1):PKA catalytic subunits = any of PRKACA, RPS6KA5
Evidence (PubMed): 19122653, 19521399, 18385332, 12628924, 12881425, 17462920, 19197368, 16192349, 20363321
Followed by: step 2, step 4

(2) CBP and p300 binds NF-kB complex
Reaction: NFKB1:p-S276-RELA + CBP/p300 => NFKB1:p-S276-RELA:p300/CBP
Location: nucleoplasm
Where:
  CBP/p300 = any of CREBBP, EP300
  NFKB1:p-S276-RELA:p300/CBP = complex of CBP/p300, NFKB1:p-S276-RELA
Evidence (PubMed): 9660950, 15313412, 12456660
Followed by: step 3

(3) p300 acetylates RELA subunit
Reaction: 5 Ac-CoA + NFKB1:p-S276-RELA:p300/CBP => NFKB1:p-S276,5AcK-RELA:p300/CBP + 5 CoA
Location: nucleoplasm
Catalyst: NFKB1:p-S276-RELA:p300/CBP, acetyltransferase activity (active unit: CBP/p300) (EC 2.3.1)
Where:
  Ac-CoA = acetyl-CoA(4-)
  NFKB1:p-S276,5AcK-RELA:p300/CBP = complex of CBP/p300, NFKB1:p-S276,5AcK-RELA
  NFKB1:p-S276,5AcK-RELA = complex of phospho-RELA {O-phospho-L-serine at 276, N6-acetyl-L-lysine at 122, N6-acetyl-L-lysine at 123, N6-acetyl-L-lysine at 218, N6-acetyl-L-lysine at 221, N6-acetyl-L-lysine at 310}, NFKB1(1-433)
  CoA = coenzyme A(4-)
Evidence (PubMed): 19521399, 16135789, 12456660

(4) p-S276-RELA binds RELB
Reaction: phospho-RELA {O-phospho-L-serine at 276} + RELB => p-S276-RELA:RELB
Location: nucleoplasm
Where:
  p-S276-RELA:RELB = complex of phospho-RELA {O-phospho-L-serine at 276}, RELB
Evidence (PubMed): 19122653

Genes (7): CREBBP, EP300, NFKB1, PRKACA, RELA, RELB, RPS6KA5